MapMan bin: RNA processing > RNA modification > N6-threonylcarbamoylation > KEOPS/EKC threonylcarbamoyl-AMP synthase complex > component KAE1
Species: Medicago truncatula
Database: MapMan bin assignment (PLAZA 5.0)
Identifier: 16.5.2.2.1
Parent bin: RNA processing > RNA modification > N6-threonylcarbamoylation > KEOPS/EKC threonylcarbamoyl-AMP synthase complex

Genes assigned to this bin (1):
- Medtr1g090817
